Pancreatic cancer - Equus przewalskii (Przewalski's horse)
KEGG pathway epz05212
Organism: Equus przewalskii (Przewalski's horse) (Eukaryotes > Animals > Mammals > Perissodactyla)
Projected from a reference pathway through KEGG orthologs, so not all of it need apply to this organism.
Class: Human Diseases > Cancer: specific types

Infiltrating ductal adenocarcinoma is the most common malignancy of the pancreas. When most investigators use the term 'pancreatic cancer' they are referring to pancreatic ductal adenocarcinoma (PDA). Normal duct epithelium progresses to infiltrating cancer through a series of histologically defined precursors (PanINs). The overexpression of HER-2/neu and activating point mutations in the K-ras gene occur early, inactivation of the p16 gene at an intermediate stage, and the inactivation of p53, SMAD4, and BRCA2 occur relatively late. Activated K-ras engages multiple effector pathways. Although EGF receptors are conventionally regarded as upstream activators of RAS proteins, they can also act as RAS signal transducers via RAS-induced autocrine activation of the EGFR family ligands. Moreover, PDA shows extensive genomic instability and aneuploidy. Telomere attrition and mutations in p53 and BRCA2 are likely to contribute to these phenotypes. Inactivation of the SMAD4 tumour suppressor gene leads to loss of the inhibitory influence of the transforming growth factor-beta signalling pathway.

Interactions and regulation (reference wiring, genes placed by orthology)
- KRAS/139085032 [KRAS] activates PIK3CD group (PIK3CD, PIK3CB, PIK3CA, PIK3R1, PIK3R3, PIK3R2, 103554655 [PIK3CA_B_D]), BRAF/RAF1/ARAF and RALGDS/103544618 [RALGDS]/103544676 [RALGDS].
- BRAF/RAF1/ARAF activates MAP2K1 by phosphorylation.
- MAP2K1 activates MAPK3/MAPK1 and MAPK8/MAPK10/MAPK9 by phosphorylation.
- RALGDS/103544618 [RALGDS]/103544676 [RALGDS] activates RALA/RALB.
- RALA/RALB activates RALBP1 and PLD1/PLD2.
- PLD1/PLD2 activates Phosphatidate.
- RALBP1 inhibits RAC1 group (RAC1, CDC42, RAC2, RAC3, 103552260 [RAC1]).
- Phosphatidylinositol-3,4,5-trisphosphate activates PIK3CD group, ARHGEF6 and AKT1/AKT3/AKT2.
- ARHGEF6 activates RAC2 group (RAC1, RAC2, RAC3, 103552260 [RAC1]).
- RAC2 group activates NFKB1/RELA.
- AKT1/AKT3/AKT2 activates CHUK/IKBKB/IKBKG by phosphorylation.
- AKT1/AKT3/AKT2 inhibits BAD and CASP9 by phosphorylation.
- BAD inhibits BCL2L1.
- CHUK/IKBKB/IKBKG activates NFKB1/RELA.
- TGFA activates EGFR.
- EGFR binds ERBB2.
- EGF activates EGFR.
- The complex of ERBB2 + EGFR activates JAK1.
- The complex of ERBB2 + EGFR acts indirectly on PIK3CD group.
- PIK3CD group activates Phosphatidylinositol-3,4,5-trisphosphate.
- AKT1/AKT3/AKT2 activates BCL2L1.
- AKT1/AKT3/AKT2 acts indirectly on NFKB1/RELA.
- AKT1/AKT3/AKT2 activates MTOR by phosphorylation.
- MTOR activates RPS6KB2/RPS6KB1.
- NFKB1/RELA induces expression of VEGFA.
- JAK1 activates STAT3 and STAT1 by phosphorylation.
- STAT1 induces expression of VEGFA.
- STAT3 induces expression of VEGFA.
- 103543573 [CDKN2A] dissociates from CDK4/CDK6 (missing interaction).
- CDK4/CDK6 binds CCND1.
- TP53 has lost its interaction with CDKN1A, GADD45B/GADD45G/GADD45A, BAX, BAK1, DDB2 and POLK.
- The complex of CDK4/CDK6 + CCND1 phosphorylates RB1.
- RB1 dissociates from E2F1/E2F2/E2F3.
- TGFB1/TGFB2/TGFB3 activates the complex of TGFBR1 + TGFBR2.
- The complex of TGFBR1 + TGFBR2 activates SMAD2/SMAD3 by phosphorylation.
- SMAD2/SMAD3 binds SMAD4.
- TGFBR1 binds TGFBR2.
- BRCA2 binds RAD51.

Genes
- PIK3CD (103549076): phosphatidylinositol-4,5-bisphosphate 3-kinase catalytic subunit delta [K00922; EC 2.7.1.153]
- PIK3CB (103550588): phosphatidylinositol 4,5-bisphosphate 3-kinase catalytic subunit beta isoform [K00922; EC 2.7.1.153]
- PIK3CA (103552150): phosphatidylinositol-4,5-bisphosphate 3-kinase catalytic subunit alpha [K00922; EC 2.7.1.153]
- 103554655: phosphatidylinositol 4 [K00922; EC 2.7.1.153]
- PLD1 (103546360): phospholipase D1 [K01115; EC 3.1.4.4]
- PLD2 (103560664): phospholipase D2 [K01115; EC 3.1.4.4]
- CDK4 (103553644): cyclin dependent kinase 4 [K02089; EC 2.7.11.22]
- CDK6 (103549196): cyclin dependent kinase 6 [K02091; EC 2.7.11.22]
- BAD (103542187): BCL2 associated agonist of cell death [K02158]
- BAX (103553312): BCL2 associated X, apoptosis regulator [K02159]
- NFKB1 (103556719): nuclear factor kappa [K02580]
- PIK3R1 (103548220): phosphoinositide-3-kinase regulatory subunit 1 [K02649]
- PIK3R3 (103551868): phosphoinositide-3-kinase regulatory subunit 3 [K02649]
- PIK3R2 (103561550): phosphoinositide-3-kinase regulatory subunit 2 [K02649]
- POLK (103563108): DNA polymerase kappa [K03511; EC 2.7.7.7]
- EGF (103543333): pro-epidermal growth factor-like [K04357]
- EGFR (103560128): epidermal growth factor receptor [K04361; EC 2.7.10.1]
- BRAF (103555338): B-Raf proto-oncogene, serine/threonine kinase [K04365; EC 2.7.11.1]
- RAF1 (103554541): Raf-1 proto-oncogene, serine/threonine kinase [K04366; EC 2.7.11.1]
- MAP2K1 (103549630): mitogen-activated protein kinase kinase 1 [K04368; EC 2.7.12.2]
- MAPK3 (103547261): mitogen-activated protein kinase 3 [K04371; EC 2.7.11.24]
- MAPK1 (103562408): mitogen-activated protein kinase 1 [K04371; EC 2.7.11.24]
- TGFBR2 (103567708): transforming growth factor beta receptor 2 [K04388; EC 2.7.11.30]
- 103552260: ras-related C3 botulinum toxin substrate 1-like [K04392]
- RAC1 (103555780): ras-related C3 botulinum toxin substrate 1 isoform X1 [K04392]
- CDC42 (103558482): cell division cycle 42 [K04393]
- CASP9 (103565016): caspase 9 [K04399; EC 3.4.22.62]
- GADD45B (103543986): growth arrest and DNA damage inducible beta [K04402]
- GADD45G (103552106): growth arrest and DNA damage inducible gamma [K04402]
- GADD45A (103564848): growth arrest and DNA damage-inducible protein GADD45 alpha-like [K04402]
- MAPK8 (103549414): mitogen-activated protein kinase 8 [K04440; EC 2.7.11.24]
- MAPK10 (103553980): mitogen-activated protein kinase 10 [K04440; EC 2.7.11.24]
- MAPK9 (103567629): mitogen-activated protein kinase 9 [K04440; EC 2.7.11.24]
- TP53 (103557703): tumor protein p53 [K04451]
- AKT1 (103540249): AKT serine/threonine kinase 1 [K04456; EC 2.7.11.1]
- AKT3 (103555421): AKT serine/threonine kinase 3 [K04456; EC 2.7.11.1]
- AKT2 (103560497): AKT serine/threonine kinase 2 [K04456; EC 2.7.11.1]
- CHUK (103567228): conserved helix-loop-helix ubiquitous kinase [K04467; EC 2.7.11.10]
- RAD51 (103564737): RAD51 recombinase [K04482]
- SMAD2 (103548562): SMAD family member 2 [K04500]
- SMAD4 (103558026): SMAD family member 4 [K04501]
- CCND1 (103542876): G1/S-specific cyclin-D1 [K04503]
- BCL2L1 (103559165): BCL2 like 1 [K04570]
- TGFBR1 (103555266): transforming growth factor beta receptor 1 [K04674; EC 2.7.11.30]
- RPS6KB2 (103559935): ribosomal protein S6 kinase B2 [K04688; EC 2.7.11.1]
- RPS6KB1 (103565282): ribosomal protein S6 kinase B1 [K04688; EC 2.7.11.1]
- STAT3 (103550364): signal transducer and activator of transcription 3 [K04692]
- RELA (103543692): RELA proto-oncogene, NF-kB subunit [K04735]
- ERBB2 (103550160): erb-b2 receptor tyrosine kinase 2 [K05083; EC 2.7.10.1]
- VEGFA (103548136): vascular endothelial growth factor [K05448]
- ARHGEF6 (103541554): rho guanine nucleotide exchange factor 6 isoform X1 [K05729]
- RB1 (103549440): retinoblastoma-associated protein isoform X1 [K06618]
- E2F3 (103549781): transcription factor E2F3 isoform X3 [K06620]
- 103543573: cyclin-dependent kinase inhibitor 2A [K06621]
- CDKN1A (103564535): cyclin dependent kinase inhibitor 1A [K06625]
- MTOR (103552237): mechanistic target of rapamycin [K07203; EC 2.7.11.1]
- IKBKB (103562903): inhibitor of nuclear factor kappa [K07209; EC 2.7.11.10]
- IKBKG (103543979): NF-kappa-B essential modulator-like [K07210]
- KRAS (103546629): KRAS proto-oncogene, GTPase [K07827]
- 139085032: GTPase KRas [K07827]
- RALA (103563476): RAS like proto-oncogene [K07834]
- RALB (103565218): RAS like proto-oncogene [K07835]
- RAC2 (103564464): ras-related C3 botulinum toxin substrate 2 (rho family, small GTP binding protein Rac2) [K07860]
- RAC3 (103551104): ras-related C3 botulinum toxin substrate 3 (rho family, small GTP binding protein Rac3) [K07861]
- 103544618: ral guanine nucleotide dissociation stimulator-like [K08732]
- 103544676: ral guanine nucleotide dissociation stimulator [K08732]
- RALGDS (103553681): ral guanine nucleotide dissociation stimulator [K08732]
- RALBP1 (103566815): ralA binding protein 1 [K08773]
- TGFA (103547583): transforming growth factor alpha [K08774]
- BRCA2 (103543936): BRCA2, DNA repair associated [K08775]
- ARAF (103545299): serine/threonine-protein kinase A-Raf [K08845; EC 2.7.11.1]
- E2F2 (103551301): transcription factor E2F2 isoform X1 [K09389]
- DDB2 (103566732): damage specific DNA binding protein 2 [K10140]
- JAK1 (103560394): Janus kinase 1 [K11217; EC 2.7.10.2]
- STAT1 (103548655): signal transducer and activator of transcription 1 [K11220]
- TGFB1 (103562543): transforming growth factor beta 1 [K13375]
- TGFB2 (103543045): transforming growth factor beta 2 [K13376]
- TGFB3 (103555506): transforming growth factor beta 3 [K13377]
- BAK1 (103544222): BCL2 antagonist/killer 1 [K14021]
- E2F1 (103541516): transcription factor E2F1 [K17454]
- SMAD3 (103549637): SMAD family member 3 [K23605]
